# Lipoic acid metabolism - Rickettsia sp. MEAM1 (Bemisia tabaci)
KEGG pathway ric00785
Organism: Rickettsia sp. MEAM1 (Bemisia tabaci) (Prokaryotes > Bacteria > Alphaproteobacteria > Rickettsia)
The steps and any description are KEGG's general ones. This genome's genes are matched to them by orthology.
Only part of this genome's gene assignments is listed here.
Class: Metabolism > Metabolism of cofactors and vitamins

Pyruvate oxidation, pyruvate => acetyl-CoA (module M00307, complete in this genome):
Step 1: Pyruvate + Thiamin diphosphate => 2-(alpha-Hydroxyethyl)thiamine diphosphate. Pyruvate + Thiamin diphosphate <=> 2-(alpha-Hydroxyethyl)thiamine diphosphate + CO2 (R00014, EC 1.2.4.1). Catalysed by pyruvate dehydrogenase E1 component subunit alpha: BA173_02725; pyruvate dehydrogenase E1 component subunit beta: BA173_02730.
Step 2: 2-(alpha-Hydroxyethyl)thiamine diphosphate + Enzyme N6-(lipoyl)lysine <=> [Dihydrolipoyllysine-residue acetyltransferase] S-acetyldihydrolipoyllysine + Thiamin diphosphate (R03270, EC 1.2.4.1). Catalysed by pyruvate dehydrogenase E1 component subunit alpha: BA173_02725; pyruvate dehydrogenase E1 component subunit beta: BA173_02730.
Step 3: [Dihydrolipoyllysine-residue acetyltransferase] S-acetyldihydrolipoyllysine => Acetyl-CoA + Enzyme N6-(dihydrolipoyl)lysine. Acetyl-CoA + Enzyme N6-(dihydrolipoyl)lysine <=> CoA + [Dihydrolipoyllysine-residue acetyltransferase] S-acetyldihydrolipoyllysine (R02569, EC 2.3.1.12). Catalysed by pyruvate dehydrogenase E2 component (dihydrolipoyllysine-residue acetyltransferase): BA173_02020.
Alternative to steps 1-3: Pyruvate => Acetyl-CoA. Pyruvate + CoA + NAD+ <=> Acetyl-CoA + CO2 + NADH + H+ (R00209, EC 1.2.1.104). Catalysed by pyruvate dehydrogenase E1 component subunit alpha: BA173_02725; pyruvate dehydrogenase E1 component subunit beta: BA173_02730; dihydrolipoyl dehydrogenase: BA173_04140, BA173_06690; pyruvate dehydrogenase E2 component (dihydrolipoyllysine-residue acetyltransferase): BA173_02020.
Step 4: Enzyme N6-(dihydrolipoyl)lysine <=> Enzyme N6-(lipoyl)lysine. Enzyme N6-(dihydrolipoyl)lysine + NAD+ <=> Enzyme N6-(lipoyl)lysine + NADH + H+ (R07618, EC 1.8.1.4). Catalysed by dihydrolipoyl dehydrogenase: BA173_04140, BA173_06690.

Lipoic acid biosynthesis, plants and bacteria, octanoyl-ACP => dihydrolipoyl-E2/H (module M00881, complete in this genome):
Step 1: Octanoyl-[acp] => [Lipoyl-carrier protein E2]-N6-octanoyl-L-lysine. Octanoyl-[acp] + Lipoyl-carrier protein E2 <=> [Lipoyl-carrier protein E2]-N6-octanoyl-L-lysine + Acyl-carrier protein (R12427, EC 2.3.1.181). Catalysed by lipoyl(octanoyl) transferase: BA173_02390.
Step 2: [Lipoyl-carrier protein E2]-N6-octanoyl-L-lysine => Enzyme N6-(dihydrolipoyl)lysine. [Lipoyl-carrier protein E2]-N6-octanoyl-L-lysine + [Fe-S] cluster scaffold protein carrying a [4Fe-4S]2+ cluster + 2 S-Adenosyl-L-methionine + 2 Reduced [2Fe-2S] ferredoxin + 8 H+ <=> Enzyme N6-(dihydrolipoyl)lysine + [Fe-S] cluster scaffold protein + 2 Hydrogen sulfide + 4 Fe2+ + 2 L-Methionine + 2 5'-Deoxyadenosine + 2 Oxidized [2Fe-2S] ferredoxin (R12423, EC 2.8.1.8). Catalysed by lipoyl synthase: BA173_01515.
Step 3: From the substrate of step 1: Octanoyl-[acp] => [Glycine cleavage system H]-N6-octanoyl-L-lysine. Octanoyl-[acp] + Glycine cleavage system H <=> [Glycine cleavage system H]-N6-octanoyl-L-lysine + Acyl-carrier protein (R12428, EC 2.3.1.181). Catalysed by lipoyl(octanoyl) transferase: BA173_02390.
Step 4: [Glycine cleavage system H]-N6-octanoyl-L-lysine => Dihydrolipoylprotein. [Glycine cleavage system H]-N6-octanoyl-L-lysine + [Fe-S] cluster scaffold protein carrying a [4Fe-4S]2+ cluster + 2 S-Adenosyl-L-methionine + 2 Reduced [2Fe-2S] ferredoxin + 8 H+ <=> Dihydrolipoylprotein + [Fe-S] cluster scaffold protein + 2 Hydrogen sulfide + 4 Fe2+ + 2 L-Methionine + 2 5'-Deoxyadenosine + 2 Oxidized [2Fe-2S] ferredoxin (R12424, EC 2.8.1.8). Catalysed by lipoyl synthase: BA173_01515.

Further reactions:
Dihydrolipoylprotein <=> Lipoylprotein. Dihydrolipoylprotein + NAD+ <=> Lipoylprotein + NADH + H+ (R03815, EC 1.8.1.4). Catalysed by dihydrolipoyl dehydrogenase: BA173_04140, BA173_06690.
2-Oxoglutarate + Thiamin diphosphate => 3-Carboxy-1-hydroxypropyl-ThPP. 2-Oxoglutarate + Thiamin diphosphate <=> 3-Carboxy-1-hydroxypropyl-ThPP + CO2 (R00621, EC 1.2.4.2). Catalysed by 2-oxoglutarate dehydrogenase E1 component: BA173_05195.
3-Carboxy-1-hydroxypropyl-ThPP + Enzyme N6-(lipoyl)lysine <=> [Dihydrolipoyllysine-residue succinyltransferase] S-succinyldihydrolipoyllysine + Thiamin diphosphate (R03316, EC 1.2.4.2). Catalysed by 2-oxoglutarate dehydrogenase E1 component: BA173_05195.
[Dihydrolipoyllysine-residue succinyltransferase] S-glutaryldihydrolipoyllysine => Enzyme N6-(dihydrolipoyl)lysine + Glutaryl-CoA. Glutaryl-CoA + Enzyme N6-(dihydrolipoyl)lysine <=> CoA + [Dihydrolipoyllysine-residue succinyltransferase] S-glutaryldihydrolipoyllysine (R02571, EC 2.3.1.61). Catalysed by 2-oxoglutarate dehydrogenase E2 component (dihydrolipoamide succinyltransferase): BA173_05200.
[Dihydrolipoyllysine-residue succinyltransferase] S-succinyldihydrolipoyllysine => Succinyl-CoA + Enzyme N6-(dihydrolipoyl)lysine. Succinyl-CoA + Enzyme N6-(dihydrolipoyl)lysine <=> CoA + [Dihydrolipoyllysine-residue succinyltransferase] S-succinyldihydrolipoyllysine (R02570, EC 2.3.1.61). Catalysed by 2-oxoglutarate dehydrogenase E2 component (dihydrolipoamide succinyltransferase): BA173_05200.

Modules complete in this genome:
Pyruvate oxidation, pyruvate => acetyl-CoA (M00307)
Lipoic acid biosynthesis, plants and bacteria, octanoyl-ACP => dihydrolipoyl-E2/H (M00881)
